# Glycolysis / Gluconeogenesis - Neophocaena asiaeorientalis asiaeorientalis (Yangtze finless porpoise)
KEGG pathway nasi00010
Organism: Neophocaena asiaeorientalis asiaeorientalis (Yangtze finless porpoise) (Eukaryotes > Animals > Mammals > Artiodactyla)
Projected from a reference pathway through KEGG orthologs, so not all of it need apply to this organism.
Class: Metabolism > Carbohydrate metabolism

[Glycolysis (Embden-Meyerhof pathway), glucose => pyruvate (module M00001, complete in this genome)]
Step 1: alpha-D-Glucose => alpha-D-Glucose 6-phosphate. ATP + alpha-D-Glucose <=> ADP + alpha-D-Glucose 6-phosphate (R01786, EC 2.7.1.1, 2.7.1.2). Catalysed by hexokinase: HK3 (112397869), HK2 (112403280), HK1 (112413526), HKDC1 (112413527); glucokinase: GCK (112401344). Alternatively: alpha-D-Glucose + ADP <=> alpha-D-Glucose 6-phosphate + AMP (R09085, EC 2.7.1.147). Catalysed by ADP-dependent glucokinase: ADPGK (112410918).
Step 2: alpha-D-Glucose 6-phosphate <=> D-Fructose 6-phosphate (R13199, EC 5.3.1.9). Catalysed by glucose-6-phosphate isomerase: GPI (112392198).
Step 3: D-Fructose 6-phosphate => D-Fructose 1,6-bisphosphate. ATP + D-Fructose 6-phosphate <=> ADP + D-Fructose 1,6-bisphosphate (R00756, EC 2.7.1.11). Catalysed by 6-phosphofructokinase 1: PFKM (112394271), PFKP (112405497), PFKL (112408582).
Step 4: D-Fructose 1,6-bisphosphate <=> Glycerone phosphate + D-Glyceraldehyde 3-phosphate (R01068, EC 4.1.2.13). Catalysed by fructose-bisphosphate aldolase, class I: ALDOB (112392616), ALDOC (112393570), ALDOA (112399399).
Step 5: Glycerone phosphate <=> D-Glyceraldehyde 3-phosphate. D-Glyceraldehyde 3-phosphate <=> Glycerone phosphate (R01015, EC 5.3.1.1). Catalysed by triosephosphate isomerase (TIM): TPI1 (112391842).
Step 6: D-Glyceraldehyde 3-phosphate <=> 3-Phospho-D-glyceroyl phosphate. D-Glyceraldehyde 3-phosphate + Orthophosphate + NAD+ <=> 3-Phospho-D-glyceroyl phosphate + NADH + H+ (R01061, EC 1.2.1.12). Catalysed by glyceraldehyde 3-phosphate dehydrogenase (phosphorylating): GAPDH (112391848); glyceraldehyde-3-phosphate dehydrogenase (phosphorylating), spermatogenic: GAPDHS (112392386).
Step 7: 3-Phospho-D-glyceroyl phosphate <=> 3-Phospho-D-glycerate. ATP + 3-Phospho-D-glycerate <=> ADP + 3-Phospho-D-glyceroyl phosphate (R01512, EC 2.7.2.3). Catalysed by phosphoglycerate kinase: PGK1 (112412364).
Step 8: 3-Phospho-D-glycerate <=> 2-Phospho-D-glycerate. 2-Phospho-D-glycerate <=> 3-Phospho-D-glycerate (R01518, EC 5.4.2.11). Catalysed by 2,3-bisphosphoglycerate-dependent phosphoglycerate mutase: PGAM1 (112392966), PGAM2 (112400986); bisphosphoglycerate/phosphoglycerate mutase: 112392791, BPGM (112394975).
Step 9: 2-Phospho-D-glycerate <=> Phosphoenolpyruvate. 2-Phospho-D-glycerate <=> Phosphoenolpyruvate + H2O (R00658, EC 4.2.1.11). Catalysed by enolase 1/2/3: ENO2 (112391839), ENO3 (112394253), ENO1 (112402695); enolase 4: ENO4 (112406966).
Step 10: Phosphoenolpyruvate => Pyruvate. ATP + Pyruvate <=> ADP + Phosphoenolpyruvate (R00200, EC 2.7.1.40). Catalysed by pyruvate kinase: PKM (112410900); pyruvate kinase isozymes R/L: PKLR (112401742).

[Gluconeogenesis, oxaloacetate => fructose-6P (module M00003, complete in this genome)]
Step 1: Oxaloacetate => Phosphoenolpyruvate. GTP + Oxaloacetate <=> GDP + Phosphoenolpyruvate + CO2 (R00431, EC 4.1.1.32). Catalysed by phosphoenolpyruvate carboxykinase (GTP): PCK1 (112403085), PCK2 (112405031). Alternatively: ITP + Oxaloacetate <=> IDP + Phosphoenolpyruvate + CO2 (R00726, EC 4.1.1.32). Catalysed by phosphoenolpyruvate carboxykinase (GTP): PCK1, PCK2.
Step 2: Phosphoenolpyruvate <=> 2-Phospho-D-glycerate. Reaction R00658 (ENO2, ENO3, ENO1, ENO4), as in step 9 of module M00001.
Step 3: 2-Phospho-D-glycerate <=> 3-Phospho-D-glycerate. Reaction R01518 (PGAM1, PGAM2, 112392791, BPGM), as in step 8 of module M00001.
Step 4: 3-Phospho-D-glycerate <=> 3-Phospho-D-glyceroyl phosphate. Reaction R01512 (PGK1), as in step 7 of module M00001.
Step 5: 3-Phospho-D-glyceroyl phosphate <=> D-Glyceraldehyde 3-phosphate. Reaction R01061 (GAPDH, GAPDHS), as in step 6 of module M00001.
Step 6: D-Glyceraldehyde 3-phosphate <=> Glycerone phosphate. Reaction R01015 (TPI1), as in step 5 of module M00001.
Step 7: Glycerone phosphate + D-Glyceraldehyde 3-phosphate <=> D-Fructose 1,6-bisphosphate. Reaction R01068 (ALDOB, ALDOC, ALDOA), as in step 4 of module M00001.
Step 8: D-Fructose 1,6-bisphosphate => D-Fructose 6-phosphate. D-Fructose 1,6-bisphosphate + H2O <=> D-Fructose 6-phosphate + Orthophosphate (R00762, EC 3.1.3.11). Catalysed by fructose-1,6-bisphosphatase I: FBP1 (112405403), FBP2 (112405442).

[Pyruvate oxidation, pyruvate => acetyl-CoA (module M00307, complete in this genome)]
Step 1: Pyruvate + Thiamin diphosphate => 2-(alpha-Hydroxyethyl)thiamine diphosphate. Pyruvate + Thiamin diphosphate <=> 2-(alpha-Hydroxyethyl)thiamine diphosphate + CO2 (R00014, EC 1.2.4.1). Catalysed by pyruvate dehydrogenase E1 component subunit alpha: PDHA2 (112393810), PDHA1 (112394989); pyruvate dehydrogenase E1 component subunit beta: PDHB (112400505).
Step 2: 2-(alpha-Hydroxyethyl)thiamine diphosphate + Enzyme N6-(lipoyl)lysine <=> [Dihydrolipoyllysine-residue acetyltransferase] S-acetyldihydrolipoyllysine + Thiamin diphosphate (R03270, EC 1.2.4.1). Catalysed by pyruvate dehydrogenase E1 component subunit alpha: PDHA2, PDHA1; pyruvate dehydrogenase E1 component subunit beta: PDHB.
Step 3: [Dihydrolipoyllysine-residue acetyltransferase] S-acetyldihydrolipoyllysine <=> Acetyl-CoA + Enzyme N6-(dihydrolipoyl)lysine. Acetyl-CoA + Enzyme N6-(dihydrolipoyl)lysine <=> CoA + [Dihydrolipoyllysine-residue acetyltransferase] S-acetyldihydrolipoyllysine (R02569, EC 2.3.1.12). Catalysed by pyruvate dehydrogenase E2 component (dihydrolipoyllysine-residue acetyltransferase): DLAT (112405733).
  Alternative to steps 1-3: Pyruvate => Acetyl-CoA. Pyruvate + CoA + NAD+ <=> Acetyl-CoA + CO2 + NADH + H+ (R00209, EC 1.2.1.104). Catalysed by pyruvate dehydrogenase E1 component subunit alpha: PDHA2, PDHA1; pyruvate dehydrogenase E1 component subunit beta: PDHB; dihydrolipoyl dehydrogenase: DLD (112397923); pyruvate dehydrogenase E2 component (dihydrolipoyllysine-residue acetyltransferase): DLAT.
Step 4: Enzyme N6-(dihydrolipoyl)lysine <=> Enzyme N6-(lipoyl)lysine. Enzyme N6-(dihydrolipoyl)lysine + NAD+ <=> Enzyme N6-(lipoyl)lysine + NADH + H+ (R07618, EC 1.8.1.4). Catalysed by dihydrolipoyl dehydrogenase: DLD.

[Further reactions]
  alpha-D-Glucose <=> beta-D-Glucose (R01602, EC 5.1.3.3). Catalysed by aldose 1-epimerase: GALM (112405206).
  beta-D-Glucose => beta-D-Glucose 6-phosphate. ATP + beta-D-Glucose <=> ADP + beta-D-Glucose 6-phosphate (R01600, EC 2.7.1.1, 2.7.1.2). Catalysed by hexokinase: HK3, HK2, HK1, HKDC1; glucokinase: GCK.
  beta-D-Glucose <=> beta-D-Glucose 6-phosphate. beta-D-Glucose + ADP <=> beta-D-Glucose 6-phosphate + AMP (R09086, EC 2.7.1.147). Catalysed by ADP-dependent glucokinase: ADPGK.
  alpha-D-Glucose 6-phosphate => alpha-D-Glucose. alpha-D-Glucose 6-phosphate + H2O <=> alpha-D-Glucose + Orthophosphate (R01788, EC 3.1.3.9). Catalysed by glucose-6-phosphatase: G6PC1 (112400500), G6PC2 (112407380), G6PC3 (112410110).
  alpha-D-Glucose 6-phosphate <=> beta-D-Glucose 6-phosphate (R02739, EC 5.3.1.9). Catalysed by glucose-6-phosphate isomerase: GPI.
  alpha-D-Glucose 6-phosphate <=> beta-D-Fructose 6-phosphate (R02740, EC 5.3.1.9). Catalysed by glucose-6-phosphate isomerase: GPI.
  3-Phospho-D-glyceroyl phosphate <=> 2,3-Bisphospho-D-glycerate (R01662, EC 5.4.2.4). Catalysed by bisphosphoglycerate/phosphoglycerate mutase: 112392791, BPGM.
  2,3-Bisphospho-D-glycerate <=> 3-Phospho-D-glycerate. 2,3-Bisphospho-D-glycerate + Protein histidine <=> 3-Phospho-D-glycerate + Protein N(tau)-phospho-L-histidine (R01516, EC 5.4.2.11). Catalysed by bisphosphoglycerate/phosphoglycerate mutase: 112392791, BPGM.
  2,3-Bisphospho-D-glycerate => 2-Phospho-D-glycerate. 2,3-Bisphospho-D-glycerate + H2O <=> 2-Phospho-D-glycerate + Orthophosphate (R09532, EC 3.1.3.80). Catalysed by multiple inositol-polyphosphate phosphatase / 2,3-bisphosphoglycerate 3-phosphatase: MINPP1 (112399608).
  Acetate => Acetyl-CoA. ATP + Acetate + CoA <=> AMP + Diphosphate + Acetyl-CoA (R00235, EC 6.2.1.1). Catalysed by acetyl-CoA synthetase: ACSS2 (112398397), ACSS1 (112404639).
  Acetaldehyde <=> Acetate. Acetaldehyde + NAD+ + H2O <=> Acetate + NADH + H+ (R00710, EC 1.2.1.3). Catalysed by aldehyde dehydrogenase (NAD+): ALDH1B1 (112392656), ALDH2 (112397316), ALDH3A2 (112404531); aldehyde dehydrogenase family 9 member A1: ALDH9A1 (112397715); aldehyde dehydrogenase family 7 member A1: ALDH7A1 (112407742).
  Acetaldehyde <=> Acetate. Acetaldehyde + NADP+ + H2O <=> Acetate + NADPH + H+ (R00711, EC 1.2.1.5). Catalysed by aldehyde dehydrogenase (NAD(P)+): 112402439, ALDH3B2 (112402442), ALDH3A1 (112405017).
  (S)-Lactate <=> Pyruvate. (S)-Lactate + NAD+ <=> Pyruvate + NADH + H+ (R00703, EC 1.1.1.27). Catalysed by L-lactate dehydrogenase: LDHB (112391777), 112401637, LDHAL6B (112410744), 112412913.
  Ethanol <=> Acetaldehyde. Ethanol + NADP+ <=> Acetaldehyde + NADPH + H+ (R00746, EC 1.1.1.2). Catalysed by alcohol dehydrogenase (NADP+): AKR1A1 (112400437).
  Ethanol <=> Acetaldehyde. Ethanol + NAD+ <=> Acetaldehyde + NADH + H+ (R00754, EC 1.1.1.1). Catalysed by S-(hydroxymethyl)glutathione dehydrogenase / alcohol dehydrogenase: 112393724, 112406290; alcohol dehydrogenase 1/7: 112393737, ADH7 (112393753); alcohol dehydrogenase 4: 112393768.
  D-Glucose 1-phosphate <=> alpha-D-Glucose 6-phosphate (R00959, EC 5.4.2.2). Catalysed by phosphoglucomutase: PGM1 (112412972); phosphoglucomutase / phosphopentomutase: PGM2 (112390636).

[Modules complete in this genome]
  Glycolysis, core module involving three-carbon compounds (M00002)
  Gluconeogenesis, oxaloacetate => fructose-6P (M00003)
  Glycolysis (Embden-Meyerhof pathway), glucose => pyruvate (M00001)
  Pyruvate oxidation, pyruvate => acetyl-CoA (M00307)
